Organism: Salpingoeca rosetta. Proteins placed by automatic annotation (unreviewed entries).

Sub-pathway: 5-amino-1-(5-phospho-D-ribosyl)imidazole-4-carboxamide from 5-amino-1-(5-phospho-D-ribosyl)imidazole-4-carboxylate
Step 2 of 2: adenylosuccinate lyase (EC 4.3.2.2). Genes: PTSG_06884 (F2UF30)
  N(6)-(1,2-dicarboxyethyl)-AMP = fumarate + AMP [RHEA:16853]
  (2S)-2-[5-amino-1-(5-phospho-beta-D-ribosyl)imidazole-4-carboxamido]succinate = 5-amino-1-(5-phospho-beta-D-ribosyl)imidazole-4-carboxamide + fumarate [RHEA:23920]

Not placed at a step:
Other members. Genes: PTSG_04502 (F2U8R4)

Pathway: IMP biosynthesis via de novo pathway (purine metabolism) in Salpingoeca rosetta.
